5-phospho-alpha-D-ribose 1-diphosphate biosynthesis in Jejuibacter calystegiae

Class: Metabolic intermediate biosynthesis. Proteins placed by automatic annotation (unreviewed entries).

Sub-pathway: 5-phospho-alpha-D-ribose 1-diphosphate from D-ribose 5-phosphate (route I)
Step 1 of 1: ribose-phosphate diphosphokinase (EC 2.7.6.1). Genes: prs (FEM41_19350, A0A4P8YLF7)
  D-ribose 5-phosphate + ATP = 5-phospho-alpha-D-ribose 1-diphosphate + AMP + H(+) [RHEA:15609]

Sub-pathway: 5-phospho-alpha-D-ribose 1-diphosphate from D-ribose 5-phosphate (route II)
Step 3 of 3: ribose 1,5-bisphosphate phosphokinase (EC 2.7.4.23). Genes: phnN (FEM41_07535, A0A4P8YLY9)
  alpha-D-ribose 1,5-bisphosphate + ATP = 5-phospho-alpha-D-ribose 1-diphosphate + ADP [RHEA:20109]

Not placed at a step:
Member: phosphopentomutase (EC 5.4.2.7). Genes: deoB (FEM41_09050, A0A4P8YGI7)
  alpha-D-ribose 1-phosphate = D-ribose 5-phosphate [RHEA:18793]
  2-deoxy-alpha-D-ribose 1-phosphate = 2-deoxy-D-ribose 5-phosphate [RHEA:27658]
